Organism: Chenopodium quinoa
Source: MapMan bin assignment (PLAZA 5.0)

Subgroup 1 (4):
AUR62010069, AUR62016997, LOC110739470, AUR62029473

Subgroup 2 (2):
AUR62026923, AUR62042058

Subgroup 3 (2):
AUR62023013, LOC110705617

MapMan bin: RNA processing > RNA chaperone activities
Identifier: 16.7
Parent bin: RNA processing
Child terms with annotated genes: RNA processing > RNA chaperone activities > RNA chaperone (CSP) (4); RNA processing > RNA chaperone activities > RNA chaperone (RZ1) (2); RNA processing > RNA chaperone activities > RNA chaperone (LA/IRP2) (2)
